A KEGG organism pathway
Organism: Salinispira pacifica (Prokaryotes > Bacteria > Spirochaetota > Salinispira)
Derived from the reference map by orthology, which does not show that the pathway is active here.

## Reactions
Phosphatidate => CDP-diacylglycerol. CTP + Phosphatidate <=> Diphosphate + CDP-diacylglycerol (R01799, EC 2.7.7.41). Catalysed by phosphatidate cytidylyltransferase: L21SP2_1325.
sn-Glycero-3-phosphocholine => sn-Glycerol 3-phosphate + Choline. sn-Glycero-3-phosphocholine + H2O <=> Choline + sn-Glycerol 3-phosphate (R01030, EC 3.1.4.46). Catalysed by glycerophosphoryl diester phosphodiesterase: L21SP2_0722, L21SP2_3448, L21SP2_3458.
sn-Glycerol 3-phosphate <=> Glycerone phosphate. sn-Glycerol 3-phosphate + NAD+ <=> Glycerone phosphate + NADH + H+ (R00842, EC 1.1.1.94). Catalysed by glycerol-3-phosphate dehydrogenase (NAD(P)+): L21SP2_0300.
1-Acyl-sn-glycerol 3-phosphate => Phosphatidate. Phosphatidate + CoA <=> 1-Acyl-sn-glycerol 3-phosphate + Acyl-CoA (R02241, EC 2.3.1.51). Catalysed by 1-acyl-sn-glycerol-3-phosphate acyltransferase: L21SP2_1372, L21SP2_1556, L21SP2_2160, L21SP2_2597.
sn-Glycerol 3-phosphate <=> Glycerone phosphate. sn-Glycerol 3-phosphate + NADP+ <=> Glycerone phosphate + NADPH + H+ (R00844, EC 1.1.1.94). Catalysed by glycerol-3-phosphate dehydrogenase (NAD(P)+): L21SP2_0300.
sn-Glycerol 3-phosphate <=> Glycerone phosphate. sn-Glycerol 3-phosphate + FAD <=> Glycerone phosphate + FADH2 (R00848, EC 1.1.5.3). Catalysed by glycerol-3-phosphate dehydrogenase: L21SP2_0612, L21SP2_0616.
sn-Glycerol 3-phosphate => 1-Acyl-sn-glycerol 3-phosphate. Acyl phosphate + sn-Glycerol 3-phosphate <=> 1-Acyl-sn-glycerol 3-phosphate + Orthophosphate (R12241, EC 2.3.1.275). Catalysed by acyl phosphate:glycerol-3-phosphate acyltransferase: L21SP2_3279.
sn-Glycero-3-phosphoethanolamine => Ethanolamine + sn-Glycerol 3-phosphate. sn-Glycero-3-phosphoethanolamine + H2O <=> Ethanolamine + sn-Glycerol 3-phosphate (R01470, EC 3.1.4.46). Catalysed by glycerophosphoryl diester phosphodiesterase: L21SP2_0722, L21SP2_3448, L21SP2_3458.
CDP-diacylglycerol => Phosphatidylglycerophosphate. CDP-diacylglycerol + sn-Glycerol 3-phosphate <=> CMP + Phosphatidylglycerophosphate (R01801, EC 2.7.8.5). Catalysed by CDP-diacylglycerol---glycerol-3-phosphate 3-phosphatidyltransferase: L21SP2_0343.
CDP-diacylglycerol + Phosphatidylglycerol => Cardiolipin. Phosphatidylglycerol + CDP-diacylglycerol <=> Cardiolipin + CMP (R02030, EC 2.7.8.41). Catalysed by cardiolipin synthase (CMP-forming): L21SP2_0342.
Phosphatidylglycerol => Cardiolipin. 2 Phosphatidylglycerol <=> Cardiolipin + Glycerol (R07390, EC 2.7.8.-). Catalysed by cardiolipin synthase A/B: L21SP2_1956.

The pathway described above: Glycerophospholipid metabolism - Salinispira pacifica
KEGG pathway slr00564
Class: Metabolism > Lipid metabolism
